A KEGG organism pathway
Organism: Halorhodospira halochloris (Prokaryotes > Bacteria > other Gammaproteobacteria > Halorhodospira)
Genes are placed on KEGG's reference pathway by orthology. The organism may not use every step.

## Reactions
di-trans,poly-cis-Undecaprenyl diphosphate => di-trans,poly-cis-Undecaprenyl phosphate. di-trans,poly-cis-Undecaprenyl diphosphate + H2O <=> di-trans,poly-cis-Undecaprenyl phosphate + Orthophosphate (R05627, EC 3.6.1.27). Catalysed by undecaprenyl-diphosphatase: uppP (HH1059_04670); undecaprenyl-diphosphatase: HH1059_10080.
UDP-N-acetyl-D-glucosamine + di-trans,poly-cis-Undecaprenyl phosphate => N-Acetyl-alpha-D-glucosaminyl-diphospho-ditrans,octacis-undecaprenol. UDP-N-acetyl-D-glucosamine + di-trans,poly-cis-Undecaprenyl phosphate <=> N-Acetyl-alpha-D-glucosaminyl-diphospho-ditrans,octacis-undecaprenol + UMP (R12859, EC 2.7.8.33). Catalysed by UDP-GlcNAc:undecaprenyl-phosphate/decaprenyl-phosphate GlcNAc-1-phosphate transferase: wecA (HH1059_19020).

The pathway described above: Teichoic acid biosynthesis - Halorhodospira halochloris
KEGG pathway hhk00552
Class: Metabolism > Glycan biosynthesis and metabolism

Teichoic acids (TAs) are a class of cell surface glycopolymers found in the cell wall of Gram-positive bacteria. They are anionic polymers consisting of glycerol phosphate (GroP) or ribitol phosphate (RboP) repeat units linked by phosphodiester bonds. There are two types of teichoic acids: wall teichoic acid (WTA), which is attached to peptidoglycan by a disaccharide linkage unit, and lipoteichoic acid (LTA), which is attached to the plasma membrane by the Glc-DAG anchor. The repat units of both WTA and LTA may further be modified by glycosyl residues and/or D-alanine esters, generating structural variations.
